Pathway: Glycerophospholipid metabolism - Gordonia otitidis
KEGG pathway goi00564
Organism: Gordonia otitidis (Prokaryotes > Bacteria > Actinomycetota > Gordonia)
Derived from the reference map by orthology, which does not show that the pathway is active here.
Class: Metabolism > Lipid metabolism

[Phosphatidylethanolamine (PE) biosynthesis, PA => PS => PE (module M00093, complete in this genome)]
(1) Phosphatidate => CDP-diacylglycerol. CTP + Phosphatidate <=> Diphosphate + CDP-diacylglycerol (R01799, EC 2.7.7.41). Catalysed by phosphatidate cytidylyltransferase: LK459_00195.
(2) CDP-diacylglycerol => Phosphatidylserine. CDP-diacylglycerol + L-Serine <=> CMP + Phosphatidylserine (R01800, EC 2.7.8.8). Catalysed by CDP-diacylglycerol---serine O-phosphatidyltransferase: LK459_06215.
(3) Phosphatidylserine => Phosphatidylethanolamine. Phosphatidylserine <=> Phosphatidylethanolamine + CO2 (R02055, EC 4.1.1.65). Catalysed by phosphatidylserine decarboxylase: LK459_06210.

[Further reactions]
  1,2-Diacyl-sn-glycerol => Phosphatidate. ATP + 1,2-Diacyl-sn-glycerol <=> ADP + Phosphatidate (R02240, EC 2.7.1.107). Catalysed by diacylglycerol kinase (ATP): LK459_09465.
  Phosphatidylcholine => Choline phosphate + 1,2-Diacyl-sn-glycerol. Phosphatidylcholine + H2O <=> 1,2-Diacyl-sn-glycerol + Choline phosphate (R01312, EC 3.1.4.3). Catalysed by phospholipase C: LK459_02705.
  sn-Glycero-3-phosphocholine => sn-Glycerol 3-phosphate + Choline. sn-Glycero-3-phosphocholine + H2O <=> Choline + sn-Glycerol 3-phosphate (R01030, EC 3.1.4.46). Catalysed by glycerophosphoryl diester phosphodiesterase: LK459_08185.
  sn-Glycerol 3-phosphate <=> Glycerone phosphate. sn-Glycerol 3-phosphate + NAD+ <=> Glycerone phosphate + NADH + H+ (R00842, EC 1.1.1.94). Catalysed by glycerol-3-phosphate dehydrogenase (NAD(P)+): LK459_18360.
  1-Acyl-sn-glycerol 3-phosphate => Phosphatidate. Phosphatidate + CoA <=> 1-Acyl-sn-glycerol 3-phosphate + Acyl-CoA (R02241, EC 2.3.1.51). Catalysed by 1-acyl-sn-glycerol-3-phosphate acyltransferase: LK459_07710, LK459_19315.
  sn-Glycerol 3-phosphate <=> Glycerone phosphate. sn-Glycerol 3-phosphate + NADP+ <=> Glycerone phosphate + NADPH + H+ (R00844, EC 1.1.1.94). Catalysed by glycerol-3-phosphate dehydrogenase (NAD(P)+): LK459_18360.
  sn-Glycerol 3-phosphate <=> Glycerone phosphate. sn-Glycerol 3-phosphate + FAD <=> Glycerone phosphate + FADH2 (R00848, EC 1.1.5.3). Catalysed by glycerol-3-phosphate dehydrogenase: glpD (LK459_01710), LK459_08065.
  sn-Glycerol 3-phosphate => 1-Acyl-sn-glycerol 3-phosphate. sn-Glycerol 3-phosphate + Acyl-CoA <=> 1-Acyl-sn-glycerol 3-phosphate + CoA (R00851, EC 2.3.1.15). Catalysed by glycerol-3-phosphate O-acyltransferase: LK459_02295.
  Phosphatidylethanolamine => Ethanolamine phosphate + 1,2-Diacyl-sn-glycerol. Phosphatidylethanolamine + H2O <=> 1,2-Diacyl-sn-glycerol + Ethanolamine phosphate (R02052, EC 3.1.4.3). Catalysed by phospholipase C: LK459_02705.
  Ethanolamine <=> Acetaldehyde. Ethanolamine <=> Acetaldehyde + Ammonia (R00749, EC 4.3.1.7). Catalysed by ethanolamine ammonia-lyase large subunit: LK459_03210; ethanolamine ammonia-lyase small subunit: eutC (LK459_03215).
  sn-Glycero-3-phosphoethanolamine => Ethanolamine + sn-Glycerol 3-phosphate. sn-Glycero-3-phosphoethanolamine + H2O <=> Ethanolamine + sn-Glycerol 3-phosphate (R01470, EC 3.1.4.46). Catalysed by glycerophosphoryl diester phosphodiesterase: LK459_08185.
  CDP-diacylglycerol => Phosphatidylglycerophosphate. CDP-diacylglycerol + sn-Glycerol 3-phosphate <=> CMP + Phosphatidylglycerophosphate (R01801, EC 2.7.8.5). Catalysed by CDP-diacylglycerol---glycerol-3-phosphate 3-phosphatidyltransferase: LK459_22445, pgsA (LK459_22900).
  Phosphatidylglycerol => 1,2-Diacyl-sn-glycerol + 1,2-Diacyl-sn-glycerol. Phosphatidylglycerol + H2O <=> 1,2-Diacyl-sn-glycerol + sn-Glycerol 3-phosphate (R02027, EC 3.1.4.3). Catalysed by phospholipase C: LK459_02705.
  CDP-diacylglycerol + Phosphatidylglycerol => Cardiolipin. Phosphatidylglycerol + CDP-diacylglycerol <=> Cardiolipin + CMP (R02030, EC 2.7.8.41). Catalysed by cardiolipin synthase (CMP-forming): LK459_20450.

[Modules complete in this genome]
  Phosphatidylethanolamine (PE) biosynthesis, PA => PS => PE (M00093)
